Serine biosynthesis in Polymorphum gilvum SL003B-26A1

Genome GCF_000192745.1 (Alphaproteobacteria); 4 of 4 orthologous groups present.

- SerA, Phosphoglycerate dehydrogenase (COG0111; EC 1.1.1.95): SL003B_RS02765 (WP_013651302.1, 325 aa), SL003B_RS04710 (WP_013651679.1, 528 aa), SL003B_RS04920 (WP_013651720.1, 319 aa), SL003B_RS07100 (WP_013652148.1, 414 aa)
- SerC, Phosphoserine aminotransferase (COG1932; EC 2.6.1.52): SL003B_RS04705 (WP_013651678.1, 390 aa)
- SerB, Phosphoserine phosphatase (COG0560; EC 3.1.3.3): SL003B_RS07010 (WP_013652130.1, 297 aa)
- GlyA, Glycine/serine hydroxymethyltransferase (COG0112; EC 2.1.2.1): SL003B_RS00865 (WP_013650933.1, 439 aa), SL003B_RS09695 (WP_041376001.1, 435 aa)
